5-phospho-alpha-D-ribose 1-diphosphate biosynthesis in Metabacillus harenarius

Class: Metabolic intermediate biosynthesis. Proteins placed by automatic annotation (unreviewed entries).

Sub-pathway: 5-phospho-alpha-D-ribose 1-diphosphate from D-ribose 5-phosphate (route I)
Step 1 of 1: ribose-phosphate diphosphokinase (EC 2.7.6.1). Genes: prs (A9C19_19655, A0A1L3MWL4)
  D-ribose 5-phosphate + ATP = 5-phospho-alpha-D-ribose 1-diphosphate + AMP + H(+) [RHEA:15609]

Not placed at a step:
Member: phosphopentomutase (EC 5.4.2.7). Genes: deoB (A9C19_07100, A0A1L3MQA6)
  2-deoxy-alpha-D-ribose 1-phosphate = 2-deoxy-D-ribose 5-phosphate [RHEA:27658]
  alpha-D-ribose 1-phosphate = D-ribose 5-phosphate [RHEA:18793]
